# Solute transport > carrier-mediated transport > IT superfamily > phosphate transporter (PHO)

Organism: Setaria italica
Source: MapMan bin assignment (PLAZA 5.0)

Genes assigned to this bin (3):
- Seita.1G360400
- Seita.4G146300
- Seita.5G073800

Identifier: 24.2.7.4
Parent bin: Solute transport > carrier-mediated transport > IT superfamily
